beta-Lactam resistance - Propionibacterium freudenreichii subsp. shermanii CIRM-BIA1
KEGG pathway pfr01501
Organism: Propionibacterium freudenreichii subsp. shermanii CIRM-BIA1 (Prokaryotes > Bacteria > Actinomycetota > Propionibacterium)
The steps and any description are KEGG's general ones. This genome's genes are matched to them by orthology.
Class: Human Diseases > Drug resistance: antimicrobial

The beta-lactam antibiotics are the most widely used group of antibiotics, which exert their effect by interfering with the structural crosslinking of peptidoglycans in bacterial cell walls. Over the past decades, a rapid increase in the number of beta-lactam-resistant clinical isolates is observed. Bacterial resistance to beta-lactam antibiotics can be achieved by any of the following strategies: producing inactivating enzymes called beta-lactamases, altering the beta-lactam targets of penicillin-binding proteins (PBPs), reducing transport of beta-lactams into the periplasmic space via changes in porins, and using the mechanisms for exclusion of beta-lactams by way of efflux pumps. Resistance may result from intrinsic properties of organisms, through gene mutations, and through plasmid- and transposon-specified genes.

## Interactions and regulation (reference wiring, genes placed by orthology)
- beta-Lactam antibiotics inhibits ftsI.

## Genes
- PFREUD_20040: secreted glycosyl hydrolase [K01207; EC 3.2.1.52]
- ftsI (PFREUD_15560): Cell division protein FtsI (penicillin-binding protein 2) (Peptidoglycan glycosyltransferase) [K03587; EC 3.4.16.4]
